Organism: Macrococcoides goetzii. Proteins placed by automatic annotation (unreviewed entries).

Member: UTP--glucose-1-phosphate uridylyltransferase (EC 2.7.7.9). Genes: galU (BFS35_005270, A0A2G5NMA4)
  alpha-D-glucose 1-phosphate + UTP + H(+) = UDP-alpha-D-glucose + diphosphate [RHEA:19889]

Pathway: diglucosyl-diacylglycerol biosynthesis (glycolipid metabolism) in Macrococcoides goetzii.
